Gluconeogenesis in Callorhinchus milii

Class: Carbohydrate biosynthesis. Proteins placed by automatic annotation (unreviewed entries).

Member: phosphoenolpyruvate carboxykinase (GTP) (EC 4.1.1.32). Genes: V9KGB6, LOC103171639 (A0A4W3J0R1), LOC103171656 (A0A4W3JEP9)
  oxaloacetate + GTP = phosphoenolpyruvate + GDP + CO2 [RHEA:10388]
  L-seryl-[protein] + GTP = O-phospho-L-seryl-[protein] + GDP + H(+) [RHEA:64020]
Member: fructose-bisphosphatase (EC 3.1.3.11). Genes: K4G7G8, K4G861, K4GCP0, K4GE31, V9L4V5, LOC103188177 (A0A4W3H0L2)
  beta-D-fructose 1,6-bisphosphate + H2O = beta-D-fructose 6-phosphate + phosphate [RHEA:11064]
Member: glucose-6-phosphatase (EC 3.1.3.9). Genes: K4FYI8, V9KEI6
  D-glucose 6-phosphate + H2O = D-glucose + phosphate [RHEA:16689]
Member: triose-phosphate isomerase (EC 5.3.1.1); methylglyoxal synthase (EC 4.2.3.3). Genes: V9KUX9
  D-glyceraldehyde 3-phosphate = dihydroxyacetone phosphate [RHEA:18585]
  dihydroxyacetone phosphate = methylglyoxal + phosphate [RHEA:17937]
Member: pyruvate carboxylase (EC 6.4.1.1). Genes: V9K9V9
  hydrogencarbonate + pyruvate + ATP = oxaloacetate + ADP + phosphate + H(+) [RHEA:20844]
Other members. Genes: V9KQG8, V9KRT6, LOC103188178 (A0A4W3H3D7), LOC103176385 (A0A4W3HQI6), g6pc3 (A0A4W3I299)
